L-methionine biosynthesis via de novo pathway in Azospirillum doebereinerae

Class: Amino-acid biosynthesis. Proteins placed by automatic annotation (unreviewed entries).

Sub-pathway: L-homocysteine from O-succinyl-L-homoserine
Step 1 of 1. Genes: metZ (EJ913_30685, A0A3S0XHU4)
  O-succinyl-L-homoserine + hydrogen sulfide = L-homocysteine + succinate [RHEA:27826]

Sub-pathway: L-homoserine from L-aspartate
Step 1 of 3: aspartate kinase (EC 2.7.2.4). Genes: EJ913_24895 (A0A433J2J6)
  L-aspartate + ATP = 4-phospho-L-aspartate + ADP [RHEA:23776]
Step 2 of 3: aspartate-semialdehyde dehydrogenase (EC 1.2.1.11). Genes: asd (EJ913_10290, A0A3S0XNQ7)
  L-aspartate 4-semialdehyde + phosphate + NADP(+) = 4-phospho-L-aspartate + NADPH + H(+) [RHEA:24284]

Sub-pathway: L-methionine from L-homocysteine (MetH route)
Step 1 of 1: methionine synthase (EC 2.1.1.13). Genes: metH (EJ913_13275, A0A433J8Q9)
  (6S)-5-methyl-5,6,7,8-tetrahydrofolate + L-homocysteine = (6S)-5,6,7,8-tetrahydrofolate + L-methionine [RHEA:11172]

Sub-pathway: O-acetyl-L-homoserine from L-homoserine
Step 1 of 1: homoserine O-acetyltransferase (EC 2.3.1.31). Genes: metXA (EJ913_21780, A0A3S0V4Q4)
  L-homoserine + acetyl-CoA = O-acetyl-L-homoserine + CoA [RHEA:13701]

Not placed at a step:
Other members. Genes: EJ913_26955 (A0A433J1A0)
